Pathway: Cobalamin transport and metabolism - Rhinolophus hipposideros (lesser horseshoe bat)
KEGG pathway rhii04980
Organism: Rhinolophus hipposideros (lesser horseshoe bat) (Eukaryotes > Animals > Mammals > Chiroptera)
The steps and any description are KEGG's general ones. This genome's genes are matched to them by orthology.
Only part of this genome's gene assignments is listed here.
Class: Organismal Systems > Digestive system

Interactions and regulation (reference wiring, genes placed by orthology):
Key: -> activation, -| inhibition, => induced expression, =| repressed expression, --- binding, -+- dissociation, ..> indirect effect, -/- lost interaction, ... state change.
MMAB -> Cob(II)alamin (binding/association)
Cobamide coenzyme -> MMUT

Genes:
MMAB (308492237): cob(I)alamin adenosyltransferase [K00798; EC 2.5.1.17]
MMUT (308495815): methylmalonyl-CoA mutase [K01847; EC 5.4.99.2]
ABCD4 (308497265): ATP-binding cassette, subfamily D (ALD), member 4 [K05678; EC 7.6.2.8]
ZNF76 (308496111): zinc finger protein 143/76 [K20828]
ZNF143 (308504367): zinc finger protein 143/76 [K20828]
